Organism: Zasmidium cellare ATCC 36951. Proteins placed by automatic annotation (unreviewed entries).

Sub-pathway: L-tryptophan from chorismate
Step 4 of 5: indole-3-glycerol-phosphate synthase (EC 4.1.1.48); phosphoribosylanthranilate isomerase (EC 5.3.1.24); anthranilate synthase (EC 4.1.3.27). Genes: M409DRAFT_20321 (A0A6A6CUN9)
  1-(2-carboxyphenylamino)-1-deoxy-D-ribulose 5-phosphate + H(+) = (1S,2R)-1-C-(indol-3-yl)glycerol 3-phosphate + CO2 + H2O [RHEA:23476]
  N-(5-phospho-beta-D-ribosyl)anthranilate = 1-(2-carboxyphenylamino)-1-deoxy-D-ribulose 5-phosphate [RHEA:21540]
  chorismate + L-glutamine = anthranilate + pyruvate + L-glutamate + H(+) [RHEA:21732]
Step 5 of 5: tryptophan synthase (EC 4.2.1.20). Genes: M409DRAFT_62758 (A0A6A6D3Z1)
  (1S,2R)-1-C-(indol-3-yl)glycerol 3-phosphate + L-serine = D-glyceraldehyde 3-phosphate + L-tryptophan + H2O [RHEA:10532]

Not placed at a step:
Other members. Genes: M409DRAFT_18178 (A0A6A6CXK7)

Pathway: L-tryptophan biosynthesis (amino-acid biosynthesis) in Zasmidium cellare ATCC 36951.
